Pathway: Monobactam biosynthesis - Maricaulis maris
KEGG pathway mmr00261
Organism: Maricaulis maris (Prokaryotes > Bacteria > Alphaproteobacteria > Maricaulis)
Genes are placed on KEGG's reference pathway by orthology. The organism may not use every step.
Only part of this genome's gene assignments is listed here.
Class: Metabolism > Biosynthesis of other secondary metabolites

Monobactams are beta-lactam antibiotics containing a monocyclic beta-lactam nucleus, which is structurally different from penicillin and cephalosporin core structures with another fused ring. This diagram shows biosynthesis of nocardicin A, a naturally occurring monobactam, via the pentapeptide formed by condensation of L-4-hydroxyphenylglycine (L-pHPG), L-arginine and L-serine. Other naturally occurring monobactams are also shown but the biosynthetic pathway is not yet fully characterized. Sulfazecin and other 3-aminomonobactamic acid derivatives are derived from serine or threonine, and tabtoxinine-beta-lactam is a phytotoxin. Aztreonam, a synthetic monobactam originally isolated as SQ 26,180 from Chromobacterium violaceum, is the first clinically used monobactam.

Reactions
Sulfate => Adenylyl sulfate. ATP + Sulfate <=> Diphosphate + Adenylyl sulfate (R00529, EC 2.7.7.4). Catalysed by bifunctional enzyme CysN/CysC: Mmar10_2450; sulfate adenylyltransferase subunit 2: Mmar10_2451.
